LPS lipid A biosynthesis in Francisella tularensis subsp. novicida U112

Class: Bacterial outer membrane biogenesis. Proteins placed by automatic annotation (unreviewed entries).

Member: UDP-3-O-(3-hydroxymyristoyl)glucosamine N-acyltransferase (EC 2.3.1.191). Genes: lpxD (FTN_0200, A0Q4E5), lpxD (FTN_1480, A0Q7Y2)
  a UDP-3-O-[(3R)-3-hydroxyacyl]-alpha-D-glucosamine + a (3R)-hydroxyacyl-[ACP] = a UDP-2-N,3-O-bis[(3R)-3-hydroxyacyl]-alpha-D-glucosamine + holo-[ACP] + H(+) [RHEA:53836]
